Asparagine degradation I

Organism: Phyllostachys edulis
Source: Plant Reactome R-PED-1119393; GO: obsolete L-asparagine catabolic process via L-aspartate (GO:0033345)

Inferred computationally, by protein orthology, from the curated rice pathway; names of forms and residue numbers follow that pathway's proteins.

Part of: Amino acid catabolism

Steps in order:

Step 1. Asparaginase
H2O + L-Asn => L-Asp + NH3
Location: cytosol
Catalysed by: asparaginase, asparaginase activity (EC 3.5.1.1)
Where:
  L-Asn = L-asparagine zwitterion
  L-Asp = L-aspartate(1-)
  asparaginase = any of Homologues of L-asparaginase precursor protein (LOC_OS04G46370.1), Homologues of asparaginase (LOC_Os04g55710)
  Homologues of L-asparaginase precursor protein (LOC_OS04G46370.1) = any of PH01002233G0330, PH01000023G1110
  Homologues of asparaginase (LOC_Os04g55710) = any of PH01002233G0330, PH01000023G1110
Leads to: step 2
Leads on, in another pathway, to: Aspartate aminotransferase (in Aspartate biosynthesis I); Conversion of L-Glu to L-Asp (in Asparagine biosynthesis)

Step 2. Aspartate aminotransferase
L-Asp + 2OG => L-Glu + OA
Location: cytosol
Where:
  2OG = 2-oxoglutarate(2-)
  L-Glu = L-glutamate(1-)
  OA = oxaloacetate(2-)

Participating genes (2): PH01000023G1110, PH01002233G0330